One subsystem of EMBL GEMs Rhizobium oryzae B4P, a genome-scale metabolic model of Rhizobium oryzae B4P: 6 reactions and 6 genes.
The model file names no subsystems; reactions are grouped by the subsystem or pathway that their identifiers have in BiGG, VMH, KEGG or MetaCyc, so a group may be only a fragment of its pathway.

reaction | equation | compartment | EC | gene rule | PMID
3  nucleotidase  3  AMP | H2O + 3'-AMP → Adenosine + Phosphate | cytosol | 3.1.3.6 | WP_085423189.1 | -
3  nucleotidase  3  UMP | H2O + 3'-UMP → Phosphate + Uridine | cytosol | 3.1.3.6 | WP_085423189.1 | -
3  nucleotidase  3  cMP | H2O + 3'-cmp → Cytidine + Phosphate | cytosol | 3.1.3.6 | WP_085423189.1 | -
3  nucleotidase  guanosine 3  phosphate | H2O + 3'-GMP → Guanosine + Phosphate | cytosol | 3.1.3.6 | WP_085423189.1 | -
Phosphoribosylformylglycinamidine synthase | ATP + N2-Formyl-N1-(5-phospho-D-ribosyl)glycinamide + L-Glutamine + H2O → ADP + 2-(Formamido)-N1-(5-phospho-D-ribosyl)acetamidine + L-Glutamate + 2 H+ + Phosphate | cytosol | 6.3.5.3 | WP_085424355.1 and WP_085424357.1 and WP_085424359.1 | -
Uricase | 2 H2O + O2 + Urate → Allantoin + CO2 + Hydrogen peroxide | cytosol | 1.7.3.3 | WP_085425034.1 or WP_085425040.1 | -

Genes: WP_085423189.1, WP_085424355.1, WP_085424357.1, WP_085424359.1, WP_085425034.1, WP_085425040.1

Subsystem: Nucleotides and nucleic acids